# Inositol phosphate metabolism - Thamnophis sirtalis (common garter snake)
KEGG pathway tsr00562
Organism: Thamnophis sirtalis (common garter snake) (Eukaryotes > Animals > Reptiles > Squamata)
Genes are placed on KEGG's reference pathway by orthology. The organism may not use every step.
Class: Metabolism > Carbohydrate metabolism

[Inositol phosphate metabolism, PI=> PIP2 => Ins(1,4,5)P3 => Ins(1,3,4,5)P4 (module M00130, complete in this genome)]
Step 1: 1-Phosphatidyl-D-myo-inositol => 1-Phosphatidyl-1D-myo-inositol 4-phosphate. ATP + 1-Phosphatidyl-D-myo-inositol <=> ADP + 1-Phosphatidyl-1D-myo-inositol 4-phosphate (R03361, EC 2.7.1.67). Catalysed by phosphatidylinositol 4-kinase A: PI4KA (106539420); phosphatidylinositol 4-kinase type 2: PI4K2A (106549034), PI4K2B (106548311); phosphatidylinositol 4-kinase B: PI4KB (106540390).
Step 2: 1-Phosphatidyl-1D-myo-inositol 4-phosphate => 1-Phosphatidyl-D-myo-inositol 4,5-bisphosphate. ATP + 1-Phosphatidyl-1D-myo-inositol 4-phosphate <=> ADP + 1-Phosphatidyl-D-myo-inositol 4,5-bisphosphate (R03469, EC 2.7.1.68). Catalysed by 1-phosphatidylinositol-4-phosphate 5-kinase: PIP5K1B (106537995), PIP5K1A (106548377), PIP5K1C (106553414).
Step 3: 1-Phosphatidyl-D-myo-inositol 4,5-bisphosphate => D-myo-Inositol 1,4,5-trisphosphate. 1-Phosphatidyl-D-myo-inositol 4,5-bisphosphate + H2O <=> D-myo-Inositol 1,4,5-trisphosphate + 1,2-Diacyl-sn-glycerol (R03435, EC 3.1.4.11). Catalysed by phosphatidylinositol phospholipase C, gamma-1: PLCG1 (106549424); phosphatidylinositol phospholipase C, delta: 106547864, PLCD4 (106546230), PLCD3 (106551134), PLCD1 (106555250); phosphatidylinositol phospholipase C, beta: PLCB2 (106544747), PLCB1 (106543825), 106550123, PLCB4 (106542534), PLCB3 (106553941), PLCB1 (106541049); phosphatidylinositol phospholipase C, gamma-2: PLCG2 (106539149); phosphatidylinositol phospholipase C, zeta: PLCZ1 (106540722); phosphatidylinositol phospholipase C, eta: PLCH2 (106549108), PLCH1 (106538526).
Step 4: D-myo-Inositol 1,4,5-trisphosphate => 1D-myo-Inositol 1,3,4,5-tetrakisphosphate. ATP + D-myo-Inositol 1,4,5-trisphosphate <=> ADP + 1D-myo-Inositol 1,3,4,5-tetrakisphosphate (R03433, EC 2.7.1.127). Catalysed by 1D-myo-inositol-triphosphate 3-kinase: ITPKC (106541117), 106544269, ITPKA (106548201), ITPKB (106538736).

[Inositol phosphate metabolism, Ins(1,3,4,5)P4 => Ins(1,3,4)P3 => myo-inositol (module M00131, complete in this genome)]
Step 1: 1D-myo-Inositol 1,3,4,5-tetrakisphosphate => 1D-myo-Inositol 1,3,4-trisphosphate. 1D-myo-Inositol 1,3,4,5-tetrakisphosphate + H2O <=> 1D-myo-Inositol 1,3,4-trisphosphate + Orthophosphate (R03430, EC 3.1.3.56). Catalysed by inositol polyphosphate 5-phosphatase INPP5A: INPP5A (106548666); inositol polyphosphate 5-phosphatase INPP5J/K: INPP5K (106543386), INPP5J (106547271).
Step 2: 1D-myo-Inositol 1,3,4-trisphosphate => D-myo-Inositol 3,4-bisphosphate. 1D-myo-Inositol 1,3,4-trisphosphate + H2O <=> D-myo-Inositol 3,4-bisphosphate + Orthophosphate (R03427, EC 3.1.3.57). Catalysed by inositol polyphosphate 1-phosphatase: INPP1 (106548583).
Step 3: D-myo-Inositol 3,4-bisphosphate => 1D-myo-Inositol 3-phosphate. D-myo-Inositol 3,4-bisphosphate + H2O <=> 1D-myo-Inositol 3-phosphate + Orthophosphate (R04372, EC 3.1.3.66). Catalysed by inositol polyphosphate-4-phosphatase: INPP4A (106543449), INPP4B (106550730).
Step 4: 1D-myo-Inositol 3-phosphate => myo-Inositol. 1D-myo-Inositol 3-phosphate + H2O <=> myo-Inositol + Orthophosphate (R01187, EC 3.1.3.25). Catalysed by myo-inositol-1(or 4)-monophosphatase: IMPA2 (106551130), IMPA1 (106547724).

[Inositol phosphate metabolism, Ins(1,3,4)P3 => phytate (module M00132, complete in this genome)]
Step 1: 1D-myo-Inositol 1,3,4-trisphosphate => 1D-myo-Inositol 1,3,4,6-tetrakisphosphate. ATP + 1D-myo-Inositol 1,3,4-trisphosphate <=> ADP + 1D-myo-Inositol 1,3,4,6-tetrakisphosphate (R03429, EC 2.7.1.159). Catalysed by inositol-1,3,4-trisphosphate 5/6-kinase / inositol-tetrakisphosphate 1-kinase: ITPK1 (106549451).
Step 2: 1D-myo-Inositol 1,3,4,6-tetrakisphosphate => 1D-myo-Inositol 1,3,4,5,6-pentakisphosphate. ATP + 1D-myo-Inositol 1,3,4,6-tetrakisphosphate <=> ADP + 1D-myo-Inositol 1,3,4,5,6-pentakisphosphate (R03478, EC 2.7.1.140). Catalysed by inositol-polyphosphate multikinase: IPMK (106550724).
Step 3: 1D-myo-Inositol 1,3,4,5,6-pentakisphosphate => Phytic acid. Phytic acid + ADP <=> 1D-myo-Inositol 1,3,4,5,6-pentakisphosphate + ATP (R05202, EC 2.7.1.158). Catalysed by inositol-pentakisphosphate 2-kinase: IPPK (106548022).

[Further reactions]
- 1-Phosphatidyl-D-myo-inositol => Inositol 1-phosphate. 1-Phosphatidyl-D-myo-inositol + H2O <=> Inositol 1-phosphate + 1,2-Diacyl-sn-glycerol (R03332, EC 3.1.4.11, 4.6.1.13). Catalysed by phosphatidylinositol phospholipase C, gamma-1: PLCG1; 1-phosphatidylinositol phosphodiesterase: 106547130; phosphatidylinositol phospholipase C, delta: 106547864, PLCD4, PLCD3, PLCD1; phosphatidylinositol phospholipase C, beta: PLCB2, PLCB1, 106550123, PLCB4, PLCB3; phosphatidylinositol phospholipase C, gamma-2: PLCG2; phosphatidylinositol phospholipase C, zeta: PLCZ1; phosphatidylinositol phospholipase C, eta: PLCH2, PLCH1.
- Inositol 1-phosphate => myo-Inositol. Inositol 1-phosphate + H2O <=> myo-Inositol + Orthophosphate (R01185, EC 3.1.3.25). Catalysed by myo-inositol-1(or 4)-monophosphatase: IMPA2, IMPA1.
- 3-Oxopropanoate => Acetyl-CoA. 3-Oxopropanoate + CoA + NAD+ <=> Acetyl-CoA + CO2 + NADH + H+ (R00705, EC 1.2.1.18, 1.2.1.27). Catalysed by malonate-semialdehyde dehydrogenase (acetylating) / methylmalonate-semialdehyde dehydrogenase: ALDH6A1 (106539275).
- 3-Oxopropanoate => Acetyl-CoA. 3-Oxopropanoate + CoA + NADP+ <=> Acetyl-CoA + CO2 + NADPH + H+ (R00706, EC 1.2.1.18). Catalysed by malonate-semialdehyde dehydrogenase (acetylating) / methylmalonate-semialdehyde dehydrogenase: ALDH6A1.
- Glycerone phosphate => D-Glyceraldehyde 3-phosphate. D-Glyceraldehyde 3-phosphate <=> Glycerone phosphate (R01015, EC 5.3.1.1). Catalysed by triosephosphate isomerase (TIM): TPI1 (106552425).
- myo-Inositol => D-Glucuronate. myo-Inositol + Oxygen <=> D-Glucuronate + H2O (R01184, EC 1.13.99.1). Catalysed by inositol oxygenase: MIOX (106555653).
- myo-Inositol => 1-Phosphatidyl-D-myo-inositol. CDP-diacylglycerol + myo-Inositol <=> CMP + 1-Phosphatidyl-D-myo-inositol (R01802, EC 2.7.8.11). Catalysed by CDP-diacylglycerol--inositol 3-phosphatidyltransferase: CDIPT (106546563).
- 1-Phosphatidyl-D-myo-inositol => 1-Phosphatidyl-1D-myo-inositol 3-phosphate. ATP + 1-Phosphatidyl-D-myo-inositol <=> ADP + 1-Phosphatidyl-1D-myo-inositol 3-phosphate (R03362, EC 2.7.1.137, 2.7.1.154). Catalysed by phosphatidylinositol 3-kinase: PIK3C3 (106542713), PIK3CD (106554370); phosphatidylinositol-4-phosphate 3-kinase: PIK3C2B (106557105), PIK3C2A (106552466).
- 1-Phosphatidyl-1D-myo-inositol 3-phosphate => 1-Phosphatidyl-D-myo-inositol. 1-Phosphatidyl-1D-myo-inositol 3-phosphate + H2O <=> 1-Phosphatidyl-D-myo-inositol + Orthophosphate (R03363, EC 3.1.3.64, 3.1.3.67). Catalysed by myotubularin: MTM1 (106544400); phosphatidylinositol-3,4,5-trisphosphate 3-phosphatase and dual-specificity protein phosphatase PTEN: PTEN (106555545).
- Phosphatidylinositol-3,4,5-trisphosphate => 1-Phosphatidyl-D-myo-inositol 4,5-bisphosphate. Phosphatidylinositol-3,4,5-trisphosphate + H2O <=> 1-Phosphatidyl-D-myo-inositol 4,5-bisphosphate + Orthophosphate (R04513, EC 3.1.3.67). Catalysed by phosphatidylinositol-3,4,5-trisphosphate 3-phosphatase and dual-specificity protein phosphatase PTEN: PTEN.
- 1-Phosphatidyl-D-myo-inositol 4,5-bisphosphate => 1-Phosphatidyl-1D-myo-inositol 4-phosphate. 1-Phosphatidyl-D-myo-inositol 4,5-bisphosphate + H2O <=> 1-Phosphatidyl-1D-myo-inositol 4-phosphate + Orthophosphate (R04404, EC 3.1.3.36). Catalysed by inositol polyphosphate 5-phosphatase INPP5B/F: OCRL (106550451); inositol polyphosphate 5-phosphatase INPP5E: INPP5E (106539503); synaptojanin: SYNJ1 (106551877), SYNJ2 (106541959), 106550433.
- 1-Phosphatidyl-1D-myo-inositol 4-phosphate => 1-Phosphatidyl-1D-myo-inositol 3,4-bisphosphate. ATP + 1-Phosphatidyl-1D-myo-inositol 4-phosphate <=> ADP + 1-Phosphatidyl-1D-myo-inositol 3,4-bisphosphate (R05795, EC 2.7.1.154). Catalysed by phosphatidylinositol-4-phosphate 3-kinase: PIK3C2B, PIK3C2A.
- 1-Phosphatidyl-1D-myo-inositol 3,4-bisphosphate => 1-Phosphatidyl-1D-myo-inositol 3-phosphate. 1-Phosphatidyl-1D-myo-inositol 3,4-bisphosphate + H2O <=> 1-Phosphatidyl-1D-myo-inositol 3-phosphate + Orthophosphate (R07299, EC 3.1.3.66). Catalysed by inositol polyphosphate-4-phosphatase: INPP4A, INPP4B.
- 1-Phosphatidyl-1D-myo-inositol 3,5-bisphosphate => 1-Phosphatidyl-1D-myo-inositol 5-phosphate. 1-Phosphatidyl-1D-myo-inositol 3,5-bisphosphate + H2O <=> 1-Phosphatidyl-1D-myo-inositol 5-phosphate + Orthophosphate (R10928, EC 3.1.3.95). Catalysed by myotubularin: MTM1; myotubularin-related protein 1/2: MTMR1 (106551917), MTMR2 (106549719); myotubularin-related protein 3/4: MTMR4 (106554552), MTMR3 (106550435); myotubularin-related protein 6/7/8: MTMR7 (106548989), MTMR8 (106554678), 106545980, MTMR6 (106539113); myotubularin-related protein 14: MTMR14 (106554353).
- 1-Phosphatidyl-1D-myo-inositol 5-phosphate => 1-Phosphatidyl-D-myo-inositol 4,5-bisphosphate. ATP + 1-Phosphatidyl-1D-myo-inositol 5-phosphate <=> ADP + 1-Phosphatidyl-D-myo-inositol 4,5-bisphosphate (R05803, EC 2.7.1.149). Catalysed by 1-phosphatidylinositol-5-phosphate 4-kinase: PIP4K2C (106548252), PIP4K2B (106542496), PIP4K2A (106549913).
- 1-Phosphatidyl-D-myo-inositol 4,5-bisphosphate => Phosphatidylinositol-3,4,5-trisphosphate. ATP + 1-Phosphatidyl-D-myo-inositol 4,5-bisphosphate <=> ADP + Phosphatidylinositol-3,4,5-trisphosphate (R04545, EC 2.7.1.153). Catalysed by phosphatidylinositol-4,5-bisphosphate 3-kinase catalytic subunit alpha/beta/delta: PIK3CB (106545691), PIK3CA (106541175); phosphatidylinositol-4,5-bisphosphate 3-kinase catalytic subunit gamma: 106544873.
- Phosphatidylinositol-3,4,5-trisphosphate => 1-Phosphatidyl-1D-myo-inositol 3,4-bisphosphate. Phosphatidylinositol-3,4,5-trisphosphate + H2O <=> 1-Phosphatidyl-1D-myo-inositol 3,4-bisphosphate + Orthophosphate (R09827, EC 3.1.3.36, 3.1.3.86). Catalysed by inositol polyphosphate 5-phosphatase INPP5B/F: OCRL; phosphatidylinositol-3,4,5-trisphosphate 5-phosphatase 1: INPP5D (106550701); phosphatidylinositol-3,4,5-trisphosphate 5-phosphatase 2: INPPL1 (106553455); inositol polyphosphate 5-phosphatase INPP5E: INPP5E; synaptojanin: SYNJ1, SYNJ2, 106550433.
- 1-Phosphatidyl-1D-myo-inositol 3,5-bisphosphate => 1-Phosphatidyl-1D-myo-inositol 3-phosphate. 1-Phosphatidyl-1D-myo-inositol 3,5-bisphosphate + H2O <=> 1-Phosphatidyl-1D-myo-inositol 3-phosphate + Orthophosphate (R12124, EC 3.1.3.-). Catalysed by phosphatidylinositol 3,5-bisphosphate 5-phosphatase: FIG4 (106541495).
- 1-Phosphatidyl-1D-myo-inositol 4-phosphate => 1-Phosphatidyl-D-myo-inositol. 1-Phosphatidyl-1D-myo-inositol 4-phosphate + H2O <=> 1-Phosphatidyl-D-myo-inositol + Orthophosphate (R11680, EC 3.1.3.-). Catalysed by phosphatidylinositol 4-phosphatase: SACM1L (106552714); phosphatidylinositol 4-phosphatase: INPP5F (106545727).
- D-myo-Inositol 1,4,5-trisphosphate => 1D-myo-Inositol 1,4-bisphosphate. D-myo-Inositol 1,4,5-trisphosphate + H2O <=> 1D-myo-Inositol 1,4-bisphosphate + Orthophosphate (R03394, EC 3.1.3.56). Catalysed by inositol polyphosphate 5-phosphatase INPP5A: INPP5A; inositol polyphosphate 5-phosphatase INPP5J/K: INPP5K, INPP5J.
- 1D-myo-Inositol 1,4-bisphosphate => myo-Inositol 4-phosphate. 1D-myo-Inositol 1,4-bisphosphate + H2O <=> myo-Inositol 4-phosphate + Orthophosphate (R03393, EC 3.1.3.57). Catalysed by inositol polyphosphate 1-phosphatase: INPP1.
- myo-Inositol 4-phosphate => myo-Inositol. myo-Inositol 4-phosphate + H2O <=> myo-Inositol + Orthophosphate (R01186, EC 3.1.3.25). Catalysed by myo-inositol-1(or 4)-monophosphatase: IMPA2, IMPA1.
- D-myo-Inositol 1,4,5-trisphosphate => 1D-myo-Inositol 1,4,5,6-tetrakisphosphate. ATP + D-myo-Inositol 1,4,5-trisphosphate <=> ADP + 1D-myo-Inositol 1,4,5,6-tetrakisphosphate (R05800, EC 2.7.1.151). Catalysed by inositol-polyphosphate multikinase: IPMK.
- 1D-myo-Inositol 1,4,5,6-tetrakisphosphate => 1D-myo-Inositol 1,3,4,5,6-pentakisphosphate. ATP + 1D-myo-Inositol 1,4,5,6-tetrakisphosphate <=> ADP + 1D-myo-Inositol 1,3,4,5,6-pentakisphosphate (R05801, EC 2.7.1.151). Catalysed by inositol-polyphosphate multikinase: IPMK.
- 1D-myo-Inositol 1,3,4,5-tetrakisphosphate => D-myo-Inositol 1,4,5-trisphosphate. 1D-myo-Inositol 1,3,4,5-tetrakisphosphate + H2O <=> D-myo-Inositol 1,4,5-trisphosphate + Orthophosphate (R03434, EC 3.1.3.62). Catalysed by multiple inositol-polyphosphate phosphatase / 2,3-bisphosphoglycerate 3-phosphatase: MINPP1 (106551602).
- 1D-myo-Inositol 1,3,4-trisphosphate => 1D-myo-Inositol 1,3,4,5-tetrakisphosphate. ATP + 1D-myo-Inositol 1,3,4-trisphosphate <=> ADP + 1D-myo-Inositol 1,3,4,5-tetrakisphosphate (R03428, EC 2.7.1.159). Catalysed by inositol-1,3,4-trisphosphate 5/6-kinase / inositol-tetrakisphosphate 1-kinase: ITPK1.
- D-myo-Inositol 1,3-bisphosphate => Inositol 1-phosphate. D-myo-Inositol 1,3-bisphosphate + H2O <=> Inositol 1-phosphate + Orthophosphate (R03330, EC 3.1.3.64). Catalysed by myotubularin: MTM1.
- 1D-myo-Inositol 3,4,5,6-tetrakisphosphate <=> 1D-myo-Inositol 1,3,4,5,6-pentakisphosphate. ATP + 1D-myo-Inositol 3,4,5,6-tetrakisphosphate <=> ADP + 1D-myo-Inositol 1,3,4,5,6-pentakisphosphate (R03479, EC 2.7.1.134). Catalysed by inositol-1,3,4-trisphosphate 5/6-kinase / inositol-tetrakisphosphate 1-kinase: ITPK1.

[Compounds on the reference map, across all species]
Acetyl-CoA; D-Glucose 6-phosphate; Glycerone phosphate; D-Glyceraldehyde 3-phosphate; myo-Inositol; D-Glucuronate; 3-Oxopropanoate; D-Tagaturonate; 1,2-Diacyl-sn-glycerol; 2,4,6/3,5-Pentahydroxycyclohexanone; Inositol 1-phosphate; 1-Phosphatidyl-D-myo-inositol; Phytic acid; 1D-myo-Inositol 1,4-bisphosphate; 1D-myo-Inositol 1,3,4-trisphosphate; D-myo-Inositol 1,4,5-trisphosphate; 1D-myo-Inositol 1,3,4,5-tetrakisphosphate; 1-Phosphatidyl-1D-myo-inositol 4-phosphate; 1D-myo-Inositol 1,3,4,5,6-pentakisphosphate; myo-Inositol 4-phosphate; D-Bornesitol; L-Bornesitol; 1D-myo-Inositol 3-phosphate; D-myo-Inositol 1,3-bisphosphate; D-myo-Inositol 3,4-bisphosphate; 3D-3,5/4-Trihydroxycyclohexane-1,2-dione; 1D-myo-Inositol 1,3,4,6-tetrakisphosphate; 1D-myo-Inositol 3,4,5,6-tetrakisphosphate; 1-Phosphatidyl-1D-myo-inositol 3-phosphate; D-myo-Inositol 1,2,4,5,6-pentakisphosphate; Inositol 1,2,3,5,6-pentakisphosphate; 1-Phosphatidyl-D-myo-inositol 4,5-bisphosphate; Phosphatidylinositol-3,4,5-trisphosphate; scyllo-Inositol; 2-Deoxy-5-keto-D-gluconic acid; 2-Deoxy-5-keto-D-gluconic acid 6-phosphate; 1-Phosphatidyl-1D-myo-inositol 3,4-bisphosphate; 1D-myo-Inositol 1,4,5,6-tetrakisphosphate; 1-Phosphatidyl-1D-myo-inositol 3,5-bisphosphate; 1-Phosphatidyl-1D-myo-inositol 5-phosphate; 5-Deoxy-D-glucuronate; CDP-1L-myo-inositol; Bis(1L-myo-inositol)-3,1'-phosphate 1-phosphate; 1D-chiro-Inositol; 1-Keto-D-chiro-inositol; 3-Dehydro-scyllo-inosose; 5-Dehydro-L-gluconate

[Modules complete in this genome]
- Inositol phosphate metabolism, PI=> PIP2 => Ins(1,4,5)P3 => Ins(1,3,4,5)P4 (M00130)
- Inositol phosphate metabolism, Ins(1,3,4,5)P4 => Ins(1,3,4)P3 => myo-inositol (M00131)
- Inositol phosphate metabolism, Ins(1,3,4)P3 => phytate (M00132)

[Related pathways]
- Glycolysis / Gluconeogenesis; Citrate cycle (TCA cycle); Pentose and glucuronate interconversions; Glycerophospholipid metabolism
